Protein lipoylation via endogenous pathway in Mycobacterium heckeshornense

Class: Protein modification. Proteins placed by automatic annotation (unreviewed entries).

Sub-pathway: protein N(6)-(lipoyl)lysine from octanoyl-[acyl-carrier-protein]
Step 1 of 2: lipoyl(octanoyl) transferase (EC 2.3.1.181). Genes: lipB (MHEC_19900, A0A2G8B116)
  octanoyl-[ACP] + L-lysyl-[protein] = N(6)-octanoyl-L-lysyl-[protein] + holo-[ACP] + H(+) [RHEA:17665]
Step 2 of 2: lipoyl synthase (EC 2.8.1.8). Genes: lipA (MHEC_19890, A0A2G8B0Z5)
  [[Fe-S] cluster scaffold protein carrying a second [4Fe-4S](2+) cluster] + N(6)-octanoyl-L-lysyl-[protein] + 2 oxidized [2Fe-2S]-[ferredoxin] + 2 S-adenosyl-L-methionine + 4 H(+) = [[Fe-S] cluster scaffold protein] + N(6)-[(R)-dihydrolipoyl]-L-lysyl-[protein] + 4 Fe(3+) + 2 hydrogen sulfide + 2 5'-deoxyadenosine + 2 L-methionine + 2 reduced [2Fe-2S]-[ferredoxin] [RHEA:16585]
